Oxidative phosphorylation in Pseudocercospora fuligena

Class: Energy metabolism. Proteins placed by automatic annotation (unreviewed entries).

Other members. Genes: HII31_13232 (A0A8H6R519), HII31_04458 (A0A8H6RKR1), HII31_01814 (A0A8H6RVC5)
